EMBL GEMs Francisella philomiragia subsp philomiragia ATCC 25017: Fatty Acid Metabolism
Organism: Francisella philomiragia subsp philomiragia ATCC 25017
8 reactions and 2 genes.
The model file names no subsystems; reactions are grouped by the subsystem or pathway that their identifiers have in BiGG, VMH, KEGG or MetaCyc, so a group may be only a fragment of its pathway.

reaction | equation | compartment | EC | gene rule | PMID
Palmitoyl CoA desaturase  n C160CoA   n C161CoA | H+ + Nicotinamide adenine dinucleotide phosphate - reduced + O2 + Palmitoyl-CoA (n-C16:0CoA) → 2 H2O + Hexadecenoyl-CoA (n-C16:1CoA) + Nicotinamide adenine dinucleotide phosphate | cytosol | 1.14.19.1 | WP_012280437.1 | -
Stearoyl CoA desaturase  n C180CoA   n C181CoA | H+ + Nicotinamide adenine dinucleotide phosphate - reduced + O2 + Stearoyl-CoA (n-C18:0CoA) → 2 H2O + Nicotinamide adenine dinucleotide phosphate + Octadecenoyl-CoA (n-C18:1CoA) | cytosol | 1.14.19.1 | WP_012280437.1 | -
FAO10 | ATP + 9 Coenzyme A + 7 Flavin adenine dinucleotide oxidized + 8 H2O + 8 Nicotinamide adenine dinucleotide + Octadecenoate (n-C18:1) → 9 Acetyl-CoA + AMP + 7 Flavin adenine dinucleotide reduced + 8 H+ + 8 Nicotinamide adenine dinucleotide - reduced + Diphosphate | cytosol | - | - | -
PLCD | H2O + Phosphatidyl 1D myo inositol → 1,2-Diacyl-sn-glycerol (dihexadecanoyl, n-C16:0) + H+ + 1D-myo-Inositol 1-phosphate | cytosol | - | WP_012280169.1 | -
PLIPA1E160 | H2O + Phosphatidylethanolamine (dihexadecanoyl, n-C16:0) → 2-Acyl-sn-glycero-3-phosphoethanolamine (n-C16:0) + H+ + Hexadecanoate (n-C16:0) | cytosol | 3.1.1.32 | - | -
PLIPA1E180 | H2O + Phosphatidylethanolamine (dioctadecanoyl, n-C18:0) → 2-Acyl-sn-glycero-3-phosphoethanolamine (n-C18:0) + H+ + Octadecanoate (n-C18:0) | cytosol | 3.1.1.32 | - | -
Fatty acid oxidation (octadecanoate) | ATP + 9 Coenzyme A + 8 Flavin adenine dinucleotide oxidized + 8 H2O + 8 Nicotinamide adenine dinucleotide + Octadecanoate (n-C18:0) → 9 Acetyl-CoA + AMP + 8 Flavin adenine dinucleotide reduced + 8 H+ + 8 Nicotinamide adenine dinucleotide - reduced + Diphosphate | cytosol | - | - | -
FAS200 | 3 H+ + Malonyl-CoA + 2 Nicotinamide adenine dinucleotide phosphate - reduced + Octadecanoate (n-C18:0) → CO2 + Coenzyme A + H2O + 2 Nicotinamide adenine dinucleotide phosphate + Arachidic acid | cytosol | - | - | -